# Lipid metabolism > fatty acid biosynthesis > endoplasmic reticulum-localized fatty acid elongase (FAE) system > fatty acid elongation complex

Organism: Hordeum vulgare
Source: MapMan bin assignment (PLAZA 5.0)

Lipid metabolism > fatty acid biosynthesis > endoplasmic reticulum-localized fatty acid elongase (FAE) system > fatty acid elongation complex > 3-ketoacyl-CoA reductase (KCR) (17):
Horvu_MOREX_4H01G336500, Horvu_MOREX_7H01G266900, Horvu_MOREX_2H01G504500, Horvu_MOREX_7H01G125900, Horvu_MOREX_7H01G114700, Horvu_MOREX_7H01G705400, Horvu_MOREX_7H01G266500, Horvu_MOREX_7H01G095700, Horvu_MOREX_7H01G266600, Horvu_MOREX_2H01G504900, Horvu_MOREX_5H01G490500, Horvu_MOREX_6H01G318000, Horvu_MOREX_1H01G284500, Horvu_MOREX_7H01G266700, Horvu_MOREX_7H01G083000, Horvu_MOREX_1H01G557000, Horvu_MOREX_7H01G011900

Lipid metabolism > fatty acid biosynthesis > endoplasmic reticulum-localized fatty acid elongase (FAE) system > fatty acid elongation complex > 3-hydroxyacyl-CoA dehydratase (HCD) (3):
- Horvu_MOREX_3H01G080800
- Horvu_MOREX_3H01G081000
- Horvu_MOREX_3H01G714200

Lipid metabolism > fatty acid biosynthesis > endoplasmic reticulum-localized fatty acid elongase (FAE) system > fatty acid elongation complex > enoyl-CoA reductase (ECR) (1):
Horvu_MOREX_3H01G080600

Lipid metabolism > fatty acid biosynthesis > endoplasmic reticulum-localized fatty acid elongase (FAE) system > fatty acid elongation complex > condensing enzyme activities (59):
Horvu_MOREX_7H01G492000, Horvu_MOREX_4H01G009000, Horvu_MOREX_7H01G112000, Horvu_MOREX_7H01G117300, Horvu_MOREX_6H01G515300, Horvu_MOREX_7H01G243000, Horvu_MOREX_6H01G602000, Horvu_MOREX_7H01G111300, Horvu_MOREX_6H01G246100, Horvu_MOREX_4H01G008700, Horvu_MOREX_4H01G447900, Horvu_MOREX_5H01G472400, Horvu_MOREX_7H01G111200, Horvu_MOREX_7H01G111900, Horvu_MOREX_6H01G569900, Horvu_MOREX_7H01G242600, Horvu_MOREX_5H01G472300, Horvu_MOREX_4H01G421200, Horvu_MOREX_7H01G112500, Horvu_MOREX_7H01G111000, Horvu_MOREX_7H01G110400, Horvu_MOREX_2H01G699700, Horvu_MOREX_7H01G680400, Horvu_MOREX_2H01G763700, Horvu_MOREX_7H01G243300,
Horvu_MOREX_3H01G608500, Horvu_MOREX_4H01G037200, Horvu_MOREX_7H01G117900, Horvu_MOREX_4H01G195700, Horvu_MOREX_7H01G643900, Horvu_MOREX_1H01G559100, Horvu_MOREX_1H01G254300, Horvu_MOREX_6H01G452800, Horvu_MOREX_Un01G066700, Horvu_MOREX_4H01G354300, Horvu_MOREX_5H01G730600, Horvu_MOREX_7H01G110600, Horvu_MOREX_7H01G035400, Horvu_MOREX_1H01G579200, Horvu_MOREX_6H01G032700, Horvu_MOREX_4H01G008600, Horvu_MOREX_1H01G549700, Horvu_MOREX_1H01G586400, Horvu_MOREX_2H01G699600, Horvu_MOREX_3H01G071000, Horvu_MOREX_6H01G603700, Horvu_MOREX_3H01G418700, Horvu_MOREX_7H01G082900, Horvu_MOREX_7H01G243100, Horvu_MOREX_7H01G114800,
Horvu_MOREX_4H01G426300, Horvu_MOREX_5H01G321000, Horvu_MOREX_7H01G111100, Horvu_MOREX_1H01G557200, Horvu_MOREX_4H01G380500, Horvu_MOREX_4H01G008100, Horvu_MOREX_7H01G170200, Horvu_MOREX_Un01G016600, Horvu_MOREX_5H01G008200

Identifier: 5.1.6.1
Parent bin: Lipid metabolism > fatty acid biosynthesis > endoplasmic reticulum-localized fatty acid elongase (FAE) system
Child terms with annotated genes: Lipid metabolism > fatty acid biosynthesis > endoplasmic reticulum-localized fatty acid elongase (FAE) system > fatty acid elongation complex > 3-ketoacyl-CoA reductase (KCR) (17); Lipid metabolism > fatty acid biosynthesis > endoplasmic reticulum-localized fatty acid elongase (FAE) system > fatty acid elongation complex > 3-hydroxyacyl-CoA dehydratase (HCD) (3); Lipid metabolism > fatty acid biosynthesis > endoplasmic reticulum-localized fatty acid elongase (FAE) system > fatty acid elongation complex > enoyl-CoA reductase (ECR) (1); Lipid metabolism > fatty acid biosynthesis > endoplasmic reticulum-localized fatty acid elongase (FAE) system > fatty acid elongation complex > condensing enzyme activities (59)
